Organism: Elaeis guineensis
Source: MapMan bin assignment (PLAZA 5.0)

Acid beta-fructofuranosidase (3):
p5.00_sc00012_p0069, p5.00_sc00182_p0068, p5.00_sc00012_p0070

Acid beta-fructofuranosidase (3):
p5.00_sc00013_p0059 p5.00_sc00337_p0015 p5.00_sc00348_p0026

Alkaline (6):
p5.00_sc00045_p0183, p5.00_sc00146_p0037, p5.00_sc00026_p0001, p5.00_sc00010_p0037, p5.00_sc00033_p0204, p5.00_sc00083_p0041

MapMan bin: Carbohydrate metabolism > sucrose metabolism > degradation > invertase activities
Identifier: 3.1.4.1
Parent bin: Carbohydrate metabolism > sucrose metabolism > degradation
Child terms with annotated genes: Carbohydrate metabolism > sucrose metabolism > degradation > invertase activities > acid beta-fructofuranosidase (CWIN) (3); Carbohydrate metabolism > sucrose metabolism > degradation > invertase activities > acid beta-fructofuranosidase (VIN) (3); Carbohydrate metabolism > sucrose metabolism > degradation > invertase activities > alkaline sucrose-specific invertase (CIN) (6)
